Organism: Constantimarinum furrinae ALE3EI, genome GCF_014295415.1 (Bacteroidota); 7 of 8 orthologous groups of one pathway present.

- UbiE, Ubiquinone/menaquinone biosynthesis C-methylase UbiE/MenG (COG2226): ALE3EI_RS01465 (WP_186990119.1, 258 aa), ALE3EI_RS01605 (WP_186990173.1, 243 aa), ALE3EI_RS02735 (WP_186990599.1, 322 aa), ALE3EI_RS03100 (WP_186990741.1, 229 aa), ALE3EI_RS09030 (WP_186987945.1, 224 aa), ALE3EI_RS09635 (WP_186988125.1, 269 aa)
- CypX, Cytochrome P450 (COG2124; EC 1.14.14.46): ALE3EI_RS06300 (WP_186992038.1, 450 aa)
- BioF, 7-keto-8-aminopelargonate synthetase (COG0156; EC 2.3.1.47): ALE3EI_RS03540 (WP_186990902.1, 386 aa), ALE3EI_RS04995 (WP_186991501.1, 399 aa), ALE3EI_RS10405 (WP_186988404.1, 419 aa)
- BioA, Adenosylmethionine-8-amino-7-oxononanoate aminotransferase (COG0161; EC 2.6.1.62): ALE3EI_RS03530 (WP_186992281.1, 421 aa)
- BioD, Dethiobiotin synthetase (COG0132; EC 6.3.3.3): ALE3EI_RS03535 (WP_186990900.1, 206 aa)
- BioB, Biotin synthase (COG0502; EC 2.8.1.6): ALE3EI_RS03515 (WP_186990896.1, 364 aa)
- BirA2, Biotin-protein ligase (COG0340; EC 6.3.4.15): ALE3EI_RS01220 (WP_186990024.1, 243 aa)
Not found in this genome: BioW (COG1424)

Pathway or system: Biotin biosynthesis.
